Target: Tekt4
Organism: Rattus norvegicus (translated from human by orthology)
Identifier: Q6AXV2
Protein name: Tektin-4

Regulation collected from pathway and interaction resources:
E2f4 regulates transcription of Tekt4 [HTRIdb; PMID 17531812]
Binding partners, no direction known: A0A8I5ZJI4 [HPRD, HuRI, IntAct, SPIKE; PMID 16189514, 31515488, 32296183, 17145710]; A0A8I5ZXB3 [HPRD, HuRI, IntAct, SPIKE; PMID 16189514, 31515488, 32296183, 17145710]; A0A8I6GK28 [HPRD, HuRI, IntAct, SPIKE; PMID 16189514, 31515488, 32296183, 17145710]; A6HIT0 [HuRI, IntAct; PMID 21516116, 25416956, 32296183]; Alas1 [HuRI, InnateDB, IntAct; PMID 25416956, 32296183]; Atg5 [HuRI, IntAct; PMID 31515488, 32296183]; D3ZS82 [HPRD, HuRI, IntAct, SPIKE; PMID 16189514, 31515488, 32296183, 17145710]; Magea10-ps5 [HPRD, HuRI, IntAct, SPIKE; PMID 16189514, 31515488, 32296183, 17145710]; Magea4 [HPRD, HuRI, IntAct, SPIKE; PMID 16189514, 31515488, 32296183, 17145710]; Prdm14 [HuRI, IntAct; PMID 25416956, 32296183]